Organism: Arachis duranensis

Inferred computationally, by protein orthology, from the curated rice pathway; names of forms and residue numbers follow that pathway's proteins.

Steps, following the curated links (steps without a link are placed after those that make their inputs):

Step 1. (4alpha)-methyl-(5alpha)-ergosta-8,14,24(28)-trien-3beta-ol+NADPH->4alpha-methylfecosterol+NADP+
(4alpha)-methyl-(5alpha)-ergosta-8,14,24(28)-trien-3beta-ol + NADPH => 4alpha-methylfecosterol + NADP+
Location: cytosol
Catalyst: Homologues of delta14-sterol reductase (LOC_OS01G25189.1), Delta14-sterol reductase activity (EC 1.3.1.70)
Where:
  Homologues of delta14-sterol reductase (LOC_OS01G25189.1) = any of Aradu.11KC6, Aradu.DYG3H
Leads to: step 2

Step 2. 4alpha-methylfecosterol->24-methylenelophenol
4alpha-methylfecosterol => 24-methylenelophenol
Location: cytosol
Catalyst: Aradu.IZ6NY, cholestenol delta-isomerase activity (EC 5.3.3.5)
Where:
  24-methylenelophenol = 24-methylidenelophenol
Leads to: step 3

Step 3. 24-methylenesterol C-methyltransferase
24-methylenelophenol + AdoMet => 24-ethylidenelophenol + AdoHcy
Location: cytosol
Catalyst: Aradu.RA5XM, 24-methylenesterol C-methyltransferase activity (EC 2.1.1.143)
Where:
  AdoMet = S-adenosyl-L-methionine zwitterion
  24-ethylidenelophenol = (Z)-24-ethylidenelophenol
  AdoHcy = S-adenosyl-L-homocysteine zwitterion

Step 4. Farnesyl-diphosphate farnesyltransferase
FAPP => PPi + PSQPP
Location: cytosol
Catalyst: Homologues of squalene synthetase (LOC_OS07G10130.1), obsolete farnesyl-diphosphate farnesyltransferase activity (EC 2.5.1.21)
Where:
  FAPP = 2-trans,6-trans-farnesyl diphosphate(3-)
  PSQPP = presqualene diphosphate
  Homologues of squalene synthetase (LOC_OS07G10130.1) = any of Aradu.5UM9W, Aradu.6FT5K
Leads to: step 5

Step 5. presqualene diphosphate+NAD(P)H->squalene+NAD(P)++diphosphate
PSQPP + NAD(P)H => SQNE + NAD(P)+ + PPi
Location: cytosol
Catalyst: Homologues of squalene synthetase (LOC_OS07G10130.1), obsolete farnesyl-diphosphate farnesyltransferase activity (EC 2.5.1.21)
Where:
  NAD(P)H = any of NADH, NADPH
  SQNE = squalene
  NAD(P)+ = any of NAD+, NADP+

Step 6. Cycloartenol synthase
SQOX => cycloartenol
Location: cytosol
Catalyst: Cycloartenol synthase., cycloartenol synthase activity (EC 5.4.99.8)
Where:
  SQOX = (S)-2,3-epoxysqualene
  Cycloartenol synthase. = any of Homologues of cycloartenol synthase (LOC_OS11G18310.1), Aradu.ARY9F
  Homologues of cycloartenol synthase (LOC_OS11G18310.1) = any of Aradu.V1J6M, Aradu.TKN3L
Leads to: step 7

Step 7. S-adenosyl-L-methionine+cycloartenol->S-adenosyl-L-homocysteine+24-methylenecycloartenol
AdoMet + cycloartenol => AdoHcy + 24-methylenecycloartenol
Location: cytosol
Catalyst: Homologues of cycloartenol-C-24-methyltransferase 1 (LOC_OS07G10600.1), sterol 24-C-methyltransferase activity (EC 2.1.1.41)
Where:
  Homologues of cycloartenol-C-24-methyltransferase 1 (LOC_OS07G10600.1) = any of Aradu.1RR29, Aradu.M72UM

Step 8. Cycloeucalenol cycloisomerase
cycloeucalenol => obtusifoliol
Location: cytosol
Catalyst: Aradu.I0JQ8, cycloeucalenol cycloisomerase activity (EC 5.5.1.9)

Genes (12): Aradu.11KC6, Aradu.1RR29, Aradu.5UM9W, Aradu.6FT5K, Aradu.ARY9F, Aradu.DYG3H, Aradu.I0JQ8, Aradu.IZ6NY, Aradu.M72UM, Aradu.RA5XM, Aradu.TKN3L, Aradu.V1J6M

These steps make up the pathway: Sterol biosynthesis
Plant Reactome R-ADU-1119370; GO: sterol biosynthetic process (GO:0016126)

Part of: Secondary metabolism